Organism: Candidatus Reidiella endopervernicosa. Proteins placed by automatic annotation (unreviewed entries).

Member: glucose-1-phosphate adenylyltransferase (EC 2.7.7.27). Genes: glgC (HUE57_14030, A0A6N0HYL8)
  alpha-D-glucose 1-phosphate + ATP + H(+) = ADP-alpha-D-glucose + diphosphate [RHEA:12120]
Other members. Genes: glgB (HUE57_14035, A0A6N0HYA6)

Pathway: glycogen biosynthesis (glycan biosynthesis) in Candidatus Reidiella endopervernicosa.
